Agmatine biosynthesis in Arsukibacterium tuosuense

Class: Amine and polyamine biosynthesis. Proteins placed by automatic annotation (unreviewed entries).

Sub-pathway: agmatine from L-arginine
Step 1 of 1: arginine decarboxylase (EC 4.1.1.19). Genes: speA (SAMN06297280_1401, A0A285IR19)
  L-arginine + H(+) = agmatine + CO2 [RHEA:17641]
